EMBL GEMs Pseudomonas jinjuensis JCM 21621: NAD Metabolism
Organism: Pseudomonas jinjuensis JCM 21621
4 reactions and 2 genes.
The model file names no subsystems; reactions are grouped by the subsystem or pathway that their identifiers have in BiGG, VMH, KEGG or MetaCyc, so a group may be only a fragment of its pathway.

1. Nicotinate-mononucleotide adenylyltransferase (NADS2), EC 6.3.5.1
   ATP + Deamino-NAD+ + L-Glutamine + H2O -> AMP + L-Glutamate + H+ + Nicotinamide adenine dinucleotide + Diphosphate  (cytosol)
   Genes: WP_084314027.1

2. Nicotinamide ribonucleotide phosphohydrolase (NMNHYD), EC 3.1.3.5
   H2O + NMN -> Phosphate + N Ribosylnicotinamide C11H15N2O5  (cytosol)
   Genes: WP_084310446.1

3. Nicotinate D-ribonucleotide synthase (ATP) (NICRNS), EC 2.7.1.173
   ATP + Nicotinate D-ribonucleoside -> ADP + H+ + Nicotinate D-ribonucleotide  (cytosol)
   Genes: WP_084310446.1

4. 5'-nucleotidase (NT5C), EC 3.1.3.5
   H2O + Nicotinate D-ribonucleotide -> Phosphate + Nicotinate D-ribonucleoside  (cytosol)